# Starch and sucrose metabolism - Campylobacter insulaenigrae
KEGG pathway cis00500
Organism: Campylobacter insulaenigrae (Prokaryotes > Bacteria > Campylobacterota > Campylobacter)
Projected from a reference pathway through KEGG orthologs, so not all of it need apply to this organism.
Class: Metabolism > Carbohydrate metabolism

Reactions:
  D-Glucose 1-phosphate => UDP-glucose. UTP + D-Glucose 1-phosphate <=> Diphosphate + UDP-glucose (R00289, EC 2.7.7.9). Catalysed by UTP--glucose-1-phosphate uridylyltransferase: galU (CINS_0246).
  D-Glucose 1-phosphate <=> D-Glucose 6-phosphate (R08639, EC 5.4.2.2). Catalysed by phosphomannomutase / phosphoglucomutase: CINS_0255.
  D-Glucose 6-phosphate <=> D-Fructose 6-phosphate (R00771, EC 5.3.1.9). Catalysed by glucose-6-phosphate isomerase: pgi (CINS_0245).
